# Valine, leucine and isoleucine degradation - Solidesulfovibrio sp. DCME
KEGG pathway soli00280
Organism: Solidesulfovibrio sp. DCME (Prokaryotes > Bacteria > Thermodesulfobacteriota > Solidesulfovibrio)
Projected from a reference pathway through KEGG orthologs, so not all of it need apply to this organism.
Only part of this genome's gene assignments is listed here.
Class: Metabolism > Amino acid metabolism

## Reactions
L-Leucine <=> 4-Methyl-2-oxopentanoate. L-Leucine + 2-Oxoglutarate <=> 4-Methyl-2-oxopentanoate + L-Glutamate (R01090, EC 2.6.1.42). Catalysed by branched-chain amino acid aminotransferase: ACP59X_11540.
Enzyme N6-(dihydrolipoyl)lysine => Enzyme N6-(lipoyl)lysine. Enzyme N6-(dihydrolipoyl)lysine + NAD+ <=> Enzyme N6-(lipoyl)lysine + NADH + H+ (R07618, EC 1.8.1.4). Catalysed by dihydrolipoyl dehydrogenase: lpdA (ACP59X_16365).
L-Valine <=> 3-Methyl-2-oxobutanoic acid. L-Valine + 2-Oxoglutarate <=> 3-Methyl-2-oxobutanoic acid + L-Glutamate (R01214, EC 2.6.1.42). Catalysed by branched-chain amino acid aminotransferase: ACP59X_11540.
L-Isoleucine <=> (S)-3-Methyl-2-oxopentanoic acid. L-Isoleucine + 2-Oxoglutarate <=> (S)-3-Methyl-2-oxopentanoic acid + L-Glutamate (R02199, EC 2.6.1.42). Catalysed by branched-chain amino acid aminotransferase: ACP59X_11540.
L-3-Aminoisobutanoate <=> (S)-Methylmalonate semialdehyde. L-3-Aminoisobutanoate + 2-Oxoglutarate <=> (S)-Methylmalonate semialdehyde + L-Glutamate (R04188, EC 2.6.1.22). Catalysed by 4-aminobutyrate aminotransferase / (S)-3-amino-2-methylpropionate transaminase / 5-aminovalerate transaminase: gabT (ACP59X_13235).
